(S)-3-hydroxy-3-methylglutaryl-CoA degradation in Octadecabacter ascidiaceicola

Class: Metabolic intermediate metabolism. Proteins placed by automatic annotation (unreviewed entries).

Sub-pathway: acetoacetate from (S)-3-hydroxy-3-methylglutaryl-CoA
Step 1 of 1: hydroxymethylglutaryl-CoA lyase (EC 4.1.3.4). Genes: yngG (OCA8868_00096, A0A238JMB6)
  (3S)-3-hydroxy-3-methylglutaryl-CoA = acetoacetate + acetyl-CoA [RHEA:24404]
